Aromatic Compounds Degradation, B Ketoadipate pathway in Cribrihabitans marinus DSM 29340
Subsystem of EMBL GEMs Cribrihabitans marinus DSM 29340, a genome-scale metabolic model of Cribrihabitans marinus DSM 29340. It holds 8 reactions and 5 genes.
The model file names no subsystems; reactions are grouped by the subsystem or pathway that their identifiers have in BiGG, VMH, KEGG or MetaCyc, so a group may be only a fragment of its pathway.

- H+ + NADH + O2 + Benzoate => NAD+ + Cis-1,2-Dihydroxycyclohexa-3,5-diene-1-carboxylate in the cytosol. Benzoate 1,2-dioxygenase (EC 1.14.12.10), no gene assigned.
- NAD+ + Cis-1,2-Dihydroxycyclohexa-3,5-diene-1-carboxylate => CO2 + NADH + Catechol in the cytosol. 1,2-dihydrodihydroxybenzoate dehydrogenase (EC 1.3.1.25), no gene assigned.
- H+ + NADH + O2 + Vanillate => Formaldehyde + H2O + NAD+ + 3,4-Dihydroxybenzoate in the cytosol. Vanillateoxygen oxidoreductase  demethylating (EC 1.14.13.82), encoded by WP_092365721.1 and WP_092367499.1.
- O2 + 3,4-Dihydroxybenzoate => 2 H+ + Cis,cis-Butadiene-1,2,4-tricarboxylate in the cytosol. Protocatechuate 3 4 dioxygenase (EC 1.13.11.3), no gene assigned.
- H+ + Cis,cis-Butadiene-1,2,4-tricarboxylate => 4-Carboxymuconolactone in the cytosol. MUCCY kt (EC 5.5.1.2), no gene assigned.
- H+ + 4-Carboxymuconolactone => CO2 + 5-Oxo-4,5-dihydrofuran-2-acetate in the cytosol. 4CMLCL kt (EC 4.1.1.44), encoded by WP_092362947.1.
- H2O + 5-Oxo-4,5-dihydrofuran-2-acetate => H+ + 3-Oxoadipate in the cytosol. 3-oxoadipate enol-lactone hydrolase (EC 3.1.1.24), encoded by WP_092362353.1 or WP_092362359.1.
- Succinyl-CoA + 3-Oxoadipate => 3-Oxoadipyl-CoA + Succinate in the cytosol. 3-oxoadipate CoA-transferase (EC 2.8.3.6), no gene assigned.